# Virion - Human immunodeficiency virus - Lagenorhynchus albirostris (white-beaked dolphin)
KEGG pathway lalb03260
Organism: Lagenorhynchus albirostris (white-beaked dolphin) (Eukaryotes > Animals > Mammals > Artiodactyla)
Genes are placed on KEGG's reference pathway by orthology. The organism may not use every step.
Class: Genetic Information Processing > Information processing in viruses

[Genes]
CCR5 (132528023): C-C chemokine receptor type 5 [K04180]
CXCR4 (132521855): C-X-C chemokine receptor type 4 [K04189]
CD4 (132529184): T-cell surface glycoprotein CD4 [K06454]
CD209 (132518704): C-type lectin domain family 4 member L/M [K06563]
